Carbon fixation in photosynthetic organisms in Bacteroides ilei (metagenomic species pangenome msp_1229)
Subsystem of Gut microbiome atlas model msp_1229, a genome-scale metabolic model of Bacteroides ilei (metagenomic species pangenome msp_1229). It holds 3 reactions.
The model file names no subsystems; reactions are grouped by the subsystem or pathway that their identifiers have in BiGG, VMH, KEGG or MetaCyc, so a group may be only a fragment of its pathway.

- D-fructose-6-phosphate + Glyceraldehyde3-phosphate <=> D-Xylulose5-phosphate + D-Erythrose4-phosphate in the cytosol. D-Fructose 6-phosphate:D-glyceraldehyde-3-phosphate glycolaldehyde (EC 2.2.1.1), no gene assigned.
- Sedoheptulose 1,7-bisphosphate <=> Glycerone-phosphate + D-Erythrose4-phosphate in the cytosol. Sedoheptulose 1,7-bisphosphate D-glyceraldehyde-3-phosphate-lyase (EC 4.1.2.13), no gene assigned.
- ATP + Volemulose => ADP + Sedoheptulose7-phosphate in the cytosol. ATP:sedoheptulose 7-phosphate (EC 2.7.1.14), no gene assigned.